Protoheme biosynthesis in Micromonas pusilla CCMP1545

Class: Porphyrin-containing compound metabolism. Proteins placed by automatic annotation (unreviewed entries).

Sub-pathway: protoheme from protoporphyrin-IX
Step 1 of 1: protoporphyrin ferrochelatase (EC 4.98.1.1). Genes: HEMH (MICPUCDRAFT_51216, C1N107)
  heme b + 2 H(+) = protoporphyrin IX + Fe(2+) [RHEA:22584]
